# Pyruvate metabolism - Alistipes finegoldii
KEGG pathway afd00620
Organism: Alistipes finegoldii (Prokaryotes > Bacteria > Bacteroidota > Alistipes)
Projected from a reference pathway through KEGG orthologs, so not all of it need apply to this organism.
Class: Metabolism > Carbohydrate metabolism

[Pyruvate oxidation, pyruvate => acetyl-CoA (module M00307, complete in this genome)]
Step 1: Pyruvate + Thiamin diphosphate => 2-(alpha-Hydroxyethyl)thiamine diphosphate. Reaction R00014. No gene is listed for this step.
Step 2: 2-(alpha-Hydroxyethyl)thiamine diphosphate + Enzyme N6-(lipoyl)lysine => [Dihydrolipoyllysine-residue acetyltransferase] S-acetyldihydrolipoyllysine + Thiamin diphosphate. Reaction R03270. No gene is listed for this step.
Step 3: [Dihydrolipoyllysine-residue acetyltransferase] S-acetyldihydrolipoyllysine <=> Acetyl-CoA + Enzyme N6-(dihydrolipoyl)lysine. Reaction R02569. No gene is listed for this step.
- Alternative to steps 1-3: Pyruvate => Acetyl-CoA. Pyruvate + CoA + NAD+ <=> Acetyl-CoA + CO2 + NADH + H+ (R00209, EC 1.2.1.104). Catalysed by dihydrolipoyl dehydrogenase: Alfi_3291. Alternatively: 2 Reduced ferredoxin + Acetyl-CoA + CO2 + 2 H+ <=> 2 Oxidized ferredoxin + Pyruvate + CoA (R01196, EC 1.2.7.1, 1.2.7.11). Catalysed by 2-oxoglutarate/2-oxoacid ferredoxin oxidoreductase subunit alpha: Alfi_0047, Alfi_3271; 2-oxoglutarate/2-oxoacid ferredoxin oxidoreductase subunit beta: Alfi_0048, Alfi_3270; pyruvate-ferredoxin/flavodoxin oxidoreductase: Alfi_0159. Alternatively: Pyruvate + CoA + Oxidized flavodoxin <=> Acetyl-CoA + CO2 + Reduced flavodoxin (R10866, EC 1.2.8.1). Catalysed by pyruvate-ferredoxin/flavodoxin oxidoreductase: Alfi_0159.
Step 4: Enzyme N6-(dihydrolipoyl)lysine <=> Enzyme N6-(lipoyl)lysine. Enzyme N6-(dihydrolipoyl)lysine + NAD+ <=> Enzyme N6-(lipoyl)lysine + NADH + H+ (R07618, EC 1.8.1.4). Catalysed by dihydrolipoyl dehydrogenase: Alfi_3291.

[CAM (Crassulacean acid metabolism), light (module M00169, complete in this genome)]
Step 1: (S)-Malate <=> Pyruvate + CO2. (S)-Malate + NADP+ <=> Pyruvate + CO2 + NADPH + H+ (R00216, EC 1.1.1.40). Catalysed by malate dehydrogenase (oxaloacetate-decarboxylating)(NADP+): Alfi_2515.
Step 2: Pyruvate <=> Phosphoenolpyruvate. ATP + Pyruvate + Orthophosphate <=> AMP + Phosphoenolpyruvate + Diphosphate (R00206, EC 2.7.9.1). Catalysed by pyruvate, orthophosphate dikinase: Alfi_0243.

[Further reactions]
- Acetyl phosphate <=> Acetate. ATP + Acetate <=> ADP + Acetyl phosphate (R00315, EC 2.7.2.1). Catalysed by acetate kinase: Alfi_0121.
- Oxaloacetate <=> (S)-Malate. (S)-Malate + NAD+ <=> Oxaloacetate + NADH + H+ (R00342, EC 1.1.1.37). Catalysed by malate dehydrogenase: Alfi_0936, Alfi_1169.
- Phosphoenolpyruvate => Pyruvate. ATP + Pyruvate <=> ADP + Phosphoenolpyruvate (R00200, EC 2.7.1.40). Catalysed by pyruvate kinase: Alfi_0125.
- Acetyl-CoA + Formate <=> Pyruvate. Acetyl-CoA + Formate <=> CoA + Pyruvate (R00212, EC 2.3.1.54). Catalysed by formate C-acetyltransferase: Alfi_1193.
- Pyruvate => Oxaloacetate. ATP + Pyruvate + HCO3- <=> ADP + Orthophosphate + Oxaloacetate (R00344, EC 6.4.1.1). Catalysed by pyruvate carboxylase subunit B: Alfi_2971.
- Acetyl-CoA => alpha-Isopropylmalate. alpha-Isopropylmalate + CoA <=> Acetyl-CoA + 3-Methyl-2-oxobutanoic acid + H2O (R01213, EC 2.3.3.13). Catalysed by 2-isopropylmalate synthase: Alfi_1450.
- (R)-Lactate <=> Pyruvate. (R)-Lactate + NAD+ <=> Pyruvate + NADH + H+ (R00704, EC 1.1.1.28). Catalysed by D-lactate dehydrogenase: Alfi_3240.
- Oxaloacetate <=> Phosphoenolpyruvate. ATP + Oxaloacetate <=> ADP + Phosphoenolpyruvate + CO2 (R00341, EC 4.1.1.49). Catalysed by phosphoenolpyruvate carboxykinase (ATP): Alfi_1235.
- Phosphoenolpyruvate => Pyruvate. Nucleoside triphosphate + Pyruvate <=> NDP + Phosphoenolpyruvate (R02320, EC 2.7.1.40). Catalysed by pyruvate kinase: Alfi_0125.
- Oxaloacetate => Pyruvate. Oxaloacetate + 2 Sodium cation <=> Pyruvate + CO2 + 2 Sodium cation (R12212, EC 7.2.4.2). Catalysed by carboxybiotin decarboxylase: Alfi_2937.
- (S)-Malate <=> Fumarate. (S)-Malate <=> Fumarate + H2O (R01082, EC 4.2.1.2). Catalysed by fumarate hydratase, class I: Alfi_1174.
- (R)-S-Lactoylglutathione => (R)-Lactate. (R)-S-Lactoylglutathione + H2O <=> Glutathione + (R)-Lactate (R01736, EC 3.1.2.6). Catalysed by hydroxyacylglutathione hydrolase: Alfi_1620.
- (R)-S-Lactoylglutathione <=> Methylglyoxal. (R)-S-Lactoylglutathione <=> Glutathione + Methylglyoxal (R02530, EC 4.4.1.5). Catalysed by lactoylglutathione lyase: Alfi_1973.

[Modules complete in this genome]
- Pyruvate oxidation, pyruvate => acetyl-CoA (M00307)
- CAM (Crassulacean acid metabolism), light (M00169)
